Organism: Spirodela polyrhiza
Source: MapMan bin assignment (PLAZA 5.0)

Genes assigned to this bin (2):
- Spipo4G0110100
- Spipo9G0039600

MapMan bin: Carbohydrate metabolism > sucrose metabolism > biosynthesis > cytosolic fructose-1,6-bisphosphatase
Identifier: 3.1.2.3
Parent bin: Carbohydrate metabolism > sucrose metabolism > biosynthesis
